A KEGG organism pathway
Organism: Lactobacillus johnsonii DPC 6026 (Prokaryotes > Bacteria > Bacilli > Lactobacillus)
Genes are placed on KEGG's reference pathway by orthology. The organism may not use every step.

Reactions:
D-Fructose 6-phosphate <=> D-Mannose 6-phosphate. D-Mannose 6-phosphate <=> D-Fructose 6-phosphate (R00772, EC 5.3.1.8). Catalysed by mannose-6-phosphate isomerase: LJP_1236c.
D-Fructose => D-Fructose 6-phosphate. ATP + D-Fructose <=> ADP + D-Fructose 6-phosphate (R00760, EC 2.7.1.4). Catalysed by fructokinase: LJP_0014.
D-Fructose 6-phosphate => D-Fructose 1,6-bisphosphate. ATP + D-Fructose 6-phosphate <=> ADP + D-Fructose 1,6-bisphosphate (R00756, EC 2.7.1.11). Catalysed by 6-phosphofructokinase 1: LJP_1085c.
D-Fructose 1,6-bisphosphate <=> D-Glyceraldehyde 3-phosphate. D-Fructose 1,6-bisphosphate <=> Glycerone phosphate + D-Glyceraldehyde 3-phosphate (R01068, EC 4.1.2.13). Catalysed by fructose-bisphosphate aldolase, class II: LJP_0507.
D-Glyceraldehyde 3-phosphate <=> Glycerone phosphate (R01015, EC 5.3.1.1). Catalysed by triosephosphate isomerase (TIM): LJP_1278c.
D-Fructose 1-phosphate <=> Glycerone phosphate + D-Glyceraldehyde (R02568, EC 4.1.2.13). Catalysed by fructose-bisphosphate aldolase, class II: LJP_0507.
D-Fructose 1-phosphate => D-Fructose 1,6-bisphosphate. ATP + D-Fructose 1-phosphate <=> ADP + D-Fructose 1,6-bisphosphate (R13203, EC 2.7.1.56). Catalysed by 1-phosphofructokinase: LJP_0163, LJP_1637c.
D-Fructose => D-Fructose 1-phosphate. Protein N(pi)-phospho-L-histidine + D-Fructose <=> Protein histidine + D-Fructose 1-phosphate (R03232, EC 2.7.1.202). Catalysed by fructose PTS system EIIBC or EIIC component: LJP_1636c.
D-Mannose => D-Mannose 6-phosphate. Protein N(pi)-phospho-L-histidine + D-Mannose <=> Protein histidine + D-Mannose 6-phosphate (R02630, EC 2.7.1.191). Catalysed by mannose PTS system EIIA component: LJP_0128; mannose PTS system EIIAB component: LJP_1580c, LJP_1710c; mannose PTS system EIIC component: LJP_0126, LJP_1579c, LJP_1709c; mannose PTS system EIID component: LJP_0127, LJP_1578c, LJP_1708c.
D-Sorbitol => Sorbitol 6-phosphate. Protein N(pi)-phospho-L-histidine + D-Sorbitol <=> Protein histidine + Sorbitol 6-phosphate (R05820, EC 2.7.1.198). Catalysed by glucitol/sorbitol PTS system EIIA component: LJP_1324c.
L-Fuculose 1-phosphate => (S)-Lactaldehyde + Glycerone phosphate. L-Fuculose 1-phosphate <=> Glycerone phosphate + (S)-Lactaldehyde (R02262, EC 4.1.2.17). Catalysed by L-fuculose-phosphate aldolase: LJP_1755c.

Compounds on the reference map, across all species:
D-Fructose 6-phosphate; D-Fructose; GDP-mannose; Glycerone phosphate; D-Glyceraldehyde 3-phosphate; D-Mannose; (S)-Lactate; L-Sorbose; alpha-D-Glucose; D-Mannose 6-phosphate; GDP-L-fucose; D-Fructose 1,6-bisphosphate; Mannitol; (S)-Lactaldehyde; Mannan; L-Rhamnose; D-Glyceraldehyde; D-Mannose 1-phosphate; D-Mannitol 1-phosphate; beta-D-Fructose 2,6-bisphosphate; D-Sorbitol; L-Rhamnulose; GDP-D-mannuronate; L-Fucose; D-Fructose 1-phosphate; Sorbitol 6-phosphate; L-Fuculose 1-phosphate; L-Rhamnulose 1-phosphate; GDP-4-dehydro-6-deoxy-D-mannose; Fructan; D-Allose; L-Fuconate; L-Fuculose; (Alginate)n; L-Rhamnonate; L-Rhamnofuranose; 1,4-beta-D-Mannan; Sorbose 1-phosphate; D-Allose 6-phosphate; GDP-6-deoxy-D-talose; L-Fucose 1-phosphate; L-Rhamnono-1,4-lactone; GDP-6-deoxy-D-mannose; beta-D-Fructose 2-phosphate; 2-Dehydro-3-deoxy-L-fuconate; 2-Dehydro-3-deoxy-L-rhamnonate; (beta-D-Mannuronate)n; Oligouronide with 4-deoxy-alpha-L-erythro-hex-4-enopyranuronosyl group; ADP-mannose; 2-(alpha-D-Mannosyl)-3-phosphoglycerate; 2-O-(alpha-D-Mannosyl)-D-glycerate; L-Fucono-1,5-lactone; D-Allulose 6-phosphate; 2,4-Diketo-3-deoxy-L-fuconate; beta-L-Fucopyranose

Name of this pathway: Fructose and mannose metabolism - Lactobacillus johnsonii DPC 6026
KEGG pathway ljh00051
Class: Metabolism > Carbohydrate metabolism

Related pathways:
Glycolysis / Gluconeogenesis; Galactose metabolism; Amino sugar and nucleotide sugar metabolism; Pyruvate metabolism
